Molybdopterin biosynthesis in Haloplanus aerogenes

Class: Cofactor biosynthesis. Proteins placed by automatic annotation (unreviewed entries).

Member: GTP 3',8-cyclase (EC 4.1.99.22). Genes: moaA (DU502_10375, A0A3M0DUD4)
  GTP + AH2 + S-adenosyl-L-methionine = (8S)-3',8-cyclo-7,8-dihydroguanosine 5'-triphosphate + 5'-deoxyadenosine + L-methionine + A + H(+) [RHEA:49576]
Member: cyclic pyranopterin monophosphate synthase (EC 4.6.1.17). Genes: moaC (DU502_14025, A0A3G8QW07)
  (8S)-3',8-cyclo-7,8-dihydroguanosine 5'-triphosphate = cyclic pyranopterin phosphate + diphosphate [RHEA:49580]
Other members. Genes: DU502_15340 (A0A3M0CTX4), DU502_15335 (A0A3M0CWG1)
